Organism: Candidatus Woesebacteria bacterium GW2011 GWF1 31 35, genome GCA_001029755.1 (Other_Bacteria); 2 of 18 orthologous groups of one pathway present.

- ERG12, Mevalonate kinase (COG1577; EC 2.7.1.36): UR17_C0001G0605 (AKM83389.1, 336 aa)
- IspA, Geranylgeranyl pyrophosphate synthase (COG0142; EC 2.5.1.10): UR17_C0001G0497 (AKM83285.1, 292 aa)
Not found in this genome: GlpA (COG0578), GpsA (COG0240), DAK1 (COG2376), GldA (COG0371), PksG (COG3425), HMG1 (COG1257), ERG8 (COG3890), MVD1 (COG3407), Idi (COG1443), LldD (COG1304), Dxr (COG0743), IspD (COG1211), IspE (COG1947), IspF (COG0245), IspG (COG0821), IspH (COG0761)

Pathway or system: Isoprenoid biosynthesis.
